2763028.3 (emmamglass/ProbioticsAndWomensHealth): Glyoxylate and dicarboxylate metabolism
Organism: Blautia intestinalis
9 reactions and 14 genes.
The model file names no subsystems; reactions are grouped by the subsystem or pathway that their identifiers have in BiGG, VMH, KEGG or MetaCyc, so a group may be only a fragment of its pathway.
Gene identifiers with a prefix, such as rob:CK5_11550, appear to be sequence matches in KEGG and can belong to other species.

1. Phosphoglycolate Phosphatase, Glyoxysomal (rxn35247_c), EC 3.1.3.18
   2-Phosphoglycolate + H2O -> Phosphate + Glycolate  (cytosol)
   Genes: rob:CK5_11550 or rob:CK5_09400 or rob:CK5_09960 or rob:CK5_07180 or bpb:bpr_I0670

2. Glycolate dehydrogenase (NAD) (rxn34300_c), EC 1.1.1.26, 1.1.1.29, 1.1.99.14
   Glycolate + NAD <-> Glyoxalate + NADH + H+  (cytosol)
   Genes: rob:CK5_11610

3. (S)-2-Hydroxy-Acid Oxidase (rxn34231_c), EC 1.1.3.15
   O2 + Glycolate -> H2O2 + Glyoxalate  (cytosol)
   Genes: bts:Btus_1991

4. 1,2-Ethanediol:Nad+ Oxidoreductase (rxn01305_c), EC 1.1.1.77
   1,2-Ethanediol + NAD <-> NADH + H+ + Glycolaldehyde  (cytosol)
   Genes: rob:CK5_32750

5. Hydroxypyruvate Aldose-Ketose-Isomerase (rxn01015_c), EC 5.3.1.22
   Hydroxypyruvate <-> Tartronate semialdehyde  (cytosol)
   Genes: nga:Ngar_c07090

6. Formyltetrahydrofolate Hydrolase (rxn32194_c), EC 3.5.1.10
   H2O + 10-Formyltetrahydrofolate <-> Formate + H+ + Tetrahydrofolate  (cytosol)
   Genes: sali:L593_08190

7. Nad+ Oxidoreductase (rxn33328_c), EC 1.17.1.9, 1.2.1.2
   NAD + Formate -> NADH + CO2  (cytosol)
   Genes: tos:Theos_1375 or amae:I876_05045

8. Aminomethyltransferase (rxn19763_c), EC 1.4.4.2, 1.8.1.4, 2.1.2.10
   NAD + Glycine + Tetrahydrofolate <-> NADH + CO2 + NH3 + 5-10-Methylenetetrahydrofolate  (cytosol)
   Genes: rob:CK5_07660

9. (2S)-ethylmalonyl-CoA epimerase (rxn16825_c), EC 5.1.99.1
   Ethylmalonyl-CoA <-> (2R)-ethylmalonyl-CoA  (cytosol)
   Genes: rob:CK5_34030

Genes: rob:CK5_11610, rob:CK5_11550, rob:CK5_09400, rob:CK5_09960, rob:CK5_07180, bpb:bpr_I0670, rob:CK5_32750, nga:Ngar_c07090, tos:Theos_1375, amae:I876_05045, rob:CK5_07660, sali:L593_08190, bts:Btus_1991, rob:CK5_34030